One subsystem of AGORA2 Shewanella halifaxensis HAW EB4, a genome-scale metabolic model of Shewanella halifaxensis HAW EB4, version 2.01: 4 reactions and 4 genes.

1. D-Fructose-6-phosphate D-erythrose-4-phosphate-lyase, EC 4.1.2.22
   D-Fructose 6-phosphate + phosphate => Acetyl phosphate + D-Erythrose 4-phosphate + H2O  (cytosol)
   Genes: Shewanella_halifaxensis_HAW_EB4__.RAST.CDS.1205
   MetaNetX MNXR84793

2. D-Fructose 1-Phosphate D-Glyceraldehyde-3-Phosphate-Lyase, EC 4.1.2.13
   D-Fructose 1-phosphate <=> Dihydroxyacetone phosphate + D-Glyceraldehyde  (cytosol)
   Genes: Shewanella_halifaxensis_HAW_EB4__.RAST.CDS.915
   Rhea 30854; KEGG R02568; MetaNetX MNXR99460

3. mannose-1-phosphate guanylyltransferase, EC 2.7.7.13
   GTP + H+ + D-Mannose 1-phosphate => GDP-alpha-D-mannose(2-) + Diphosphate  (cytosol)
   Genes: Shewanella_halifaxensis_HAW_EB4__.RAST.CDS.4260
   Rhea 15232; KEGG R00885; MetaNetX MNXR101375

4. Alpha-galactosidase (EC 3.2.1.22)
   H2O + mannotriose (beta-1,4) <=> D-Galactose + Melibiose  (cytosol)
   Genes: Shewanella_halifaxensis_HAW_EB4__.RAST.CDS.2592
   MetaNetX MNXR79744

Genes: Shewanella_halifaxensis_HAW_EB4__.RAST.CDS.1205, Shewanella_halifaxensis_HAW_EB4__.RAST.CDS.915, Shewanella_halifaxensis_HAW_EB4__.RAST.CDS.4260, Shewanella_halifaxensis_HAW_EB4__.RAST.CDS.2592

Subsystem: Fructose and mannose metabolism